MapMan bin: Nucleotide metabolism > deoxynucleotides
Species: Miscanthus sinensis
Database: MapMan bin assignment (PLAZA 5.0)
Identifier: 6.3
Parent bin: Nucleotide metabolism
Child terms with annotated genes: Nucleotide metabolism > deoxynucleotides > biosynthesis (9); Nucleotide metabolism > deoxynucleotides > salvage pathway (17); Nucleotide metabolism > deoxynucleotides > catabolism (7)

Nucleotide metabolism > deoxynucleotides > biosynthesis (9):
- Misin18G119200
- Misin15G010400
- Misin07G531300
- Misin19G057200
- Misin09G122300
- Misin14G021500
- Misin10G091200
- Misin19G110500
- Misin18G082400

Nucleotide metabolism > deoxynucleotides > salvage pathway (17):
Misin01G278200, Misin01G279500, Misin01G307700, Misin02G295400, Misin03G361700, Misin04G289900, Misin04G374500, Misin05G347100, Misin06G341600, Misin14G118000, Misin15G139700, Misin15G140000, Misin16G148100, Misin16G262900, Misin17G148200, Misin17G267100, MisinT293400

Nucleotide metabolism > deoxynucleotides > catabolism (7):
- Misin01G130300
- Misin02G125100
- Misin05G098500
- Misin05G281600
- Misin06G050500
- Misin06G272400
- Misin19G139800
